# Nitrotoluene degradation - Luteitalea sp. TBR-22
KEGG pathway lub00633
Organism: Luteitalea sp. TBR-22 (Prokaryotes > Bacteria > Acidobacteriota > Luteitalea)
Projected from a reference pathway through KEGG orthologs, so not all of it need apply to this organism.
Class: Metabolism > Xenobiotics biodegradation and metabolism

[Reactions]
  Trinitrotoluene => 4-Hydroxylamino-2,6-dinitrotoluene. Trinitrotoluene + 2 NADPH + 2 H+ <=> 4-Hydroxylamino-2,6-dinitrotoluene + 2 NADP+ + H2O (R08014, EC 1.-.-.-). Catalysed by N-ethylmaleimide reductase: TBR22_A11740.
  2,4-Diamino-6-nitrotoluene <=> 2,4-Diamino-6-hydroxylaminotoluene (R08034, EC 1.12.99.6). Catalysed by hydrogenase large subunit: TBR22_A47320; hydrogenase small subunit: hupS (TBR22_A47330).
  Trinitrotoluene => 4-Hydroxylamino-2,6-dinitrotoluene. Trinitrotoluene + 2 NADH + 2 H+ <=> 4-Hydroxylamino-2,6-dinitrotoluene + 2 NAD+ + H2O (R08017, EC 1.-.-.-). Catalysed by N-ethylmaleimide reductase: TBR22_A11740.
  Trinitrotoluene => 2-Hydroxylamino-4,6-dinitrotoluene. Trinitrotoluene + 2 NADH + 2 H+ <=> 2-Hydroxylamino-4,6-dinitrotoluene + 2 NAD+ + H2O (R08042, EC 1.-.-.-). Catalysed by N-ethylmaleimide reductase: TBR22_A11740.
